Pathway: Vitamin B6 metabolism - Companilactobacillus alimentarius
KEGG pathway lali00750
Organism: Companilactobacillus alimentarius (Prokaryotes > Bacteria > Bacilli > Companilactobacillus)
Projected from a reference pathway through KEGG orthologs, so not all of it need apply to this organism.
Class: Metabolism > Metabolism of cofactors and vitamins

[Reactions]
  O-Phospho-4-hydroxy-L-threonine => 4-Hydroxy-L-threonine. O-Phospho-4-hydroxy-L-threonine + H2O <=> 4-Hydroxy-L-threonine + Orthophosphate (R05086, EC 4.2.3.1). Catalysed by threonine synthase: LA20249_03150.
  Pyridoxine <=> Pyridoxal. Pyridoxine + NADP+ <=> Pyridoxal + NADPH + H+ (R01708, EC 1.1.1.65). Catalysed by pyridoxine 4-dehydrogenase: LA20249_08845.
